One subsystem of 36807.3 (emmamglass/ProbioticsAndWomensHealth), a genome-scale metabolic model of Microbacterium laevaniformans: 17 reactions and 25 genes.
The model file names no subsystems; reactions are grouped by the subsystem or pathway that their identifiers have in BiGG, VMH, KEGG or MetaCyc, so a group may be only a fragment of its pathway.
Identifiers like mhos:CXR34_06505 are KEGG genes, often of other species, which seem to stand in for this genome's matching genes.

reaction | equation | compartment | EC | gene rule | PMID
4-imidazolone-5-propanoate amidohydrolase | 4-Imidazolone-5-propanoate + H2O -> N-Formimino-L-glutamate | cytosol | 3.5.2.7 | mhos:CXR34_06505 or cart:PA27867_0055 or micr:BMW26_15210 or dpd:Deipe_3613 | -
N-Formimino-L-glutamate iminohydrolase | H2O + N-Formimino-L-glutamate <-> N-Formyl-L-glutamate + NH3 | cytosol | 3.5.3.13 | mbd:MEBOL_006307 | -
4,5-Dihydro-4-oxo-5-imidazolepropanoate hydro-lyase | 4-Imidazolone-5-propanoate <-> Urocanate + H2O | cytosol | 4.2.1.49 | plap:EAO79_01830 or mhos:CXR34_06500 | -
N-Methylhistamine:Oxygen Oxidoreductase (Deaminating) (Copper-Containing) | 3-Methylhistamine + H2O + O2 -> Methylimidazoleacetaldehyde + NH3 + H2O2 | cytosol | 1.4.3.4 | mshg:MSG_01344 | -
3-Methylimidazole acetaldehyde:NAD+ oxidoreductase | Methylimidazoleacetaldehyde + H2O + NAD <-> Methylimidazoleacetate + NADH + 2 H+ | cytosol | 1.2.1.5 | rfa:A3L23_01358 | -
Phosphoribosyladenosine Triphosphate:Pyrophosphate Phosphoribosyltransferase | ATP + PRPP -> PPi + H+ + Phosphoribosyl-ATP | cytosol | 2.4.2.17 | mhos:CXR34_10985 | -
Phosphoribosyl-Atp Pyrophosphatase | Phosphoribosyl-ATP + H2O -> PPi + 2 H+ + Phosphoribosyl-AMP | cytosol | 3.6.1.31 | mhos:CXR34_10980 | -
1-(5-phospho-D-ribosyl)-AMP 1,6-hydrolase | Phosphoribosyl-AMP + H2O <-> phosphoribosylformiminoaicar-phosphate | cytosol | 3.5.4.19 | mhos:CXR34_10995 | -
1-(5-Phosphoribosyl)-5-[(5-Phosphoribosylamino)Methylideneamino]Imidazole-4-Carboxamide Ketol-Isomerase | phosphoribosylformiminoaicar-phosphate <-> phosphoribulosylformimino-AICAR-phosphate | cytosol | 5.3.1.16 | fgi:OP10G_4355 | -
GLUTAMIDOTRANS-RXN | phosphoribulosylformimino-AICAR-phosphate + L-Glutamine -> D-erythro-imidazol-glycerol-phosphate + L-Glutamate + H+ + AICAR | cytosol | 2.4.2.-, 4.1.3.-, 4.3.2.10 | mhos:CXR34_10990 or rsy:RSUY_05230 or mhos:CXR34_12405 | -
5-Amino-2-oxopentanoate:2-oxoglutarate aminotransferase | imidazole acetol-phosphate + L-Glutamate <-> L-histidinol-phosphate + 2-Oxoglutarate | cytosol | 2.6.1.9 | mhos:CXR34_12415 or mhos:CXR34_01520 | -
HISTIDPHOS-RXN | H2O + L-histidinol-phosphate -> L-Histidinol + Phosphate | cytosol | 3.1.3.15 | mhos:CXR34_07840 | -
Histidinol dehydrogenase | NAD + L-Histidinol <-> NADH + H+ + L-Histidinal | cytosol | 1.1.1.23 | mhos:CXR34_11675 or bcv:Bcav_2396 | -
Histidinal dehydrogenase | L-Histidinal + H2O + NAD <-> L-Histidine + NADH + 2 H+ | cytosol | 1.1.1.23 | mhos:CXR34_11675 or bcv:Bcav_2396 | -
L-Histidine Ammonia-Lyase (Urocanate-Forming) | L-Histidine -> Urocanate + NH3 | cytosol | 4.3.1.3 | cof:FOZ74_06770 or mhos:CXR34_06495 | -
N-Formimino-L-glutamate formiminohydrolase | Formamide + L-Glutamate -> N-Formimino-L-glutamate + H2O | cytosol | 3.5.3.8 | mhos:CXR34_06515 | -
D-erythro-1-(Imidazol-4-yl)glycerol 3-phosphate hydro-lyase | D-erythro-imidazol-glycerol-phosphate -> H2O + imidazole acetol-phosphate | cytosol | 4.2.1.19 | mhos:CXR34_12410 | -

Subsystem: Histidine metabolism